Nucleotide Salvage Pathway in Lysobacter dokdonensis DS 58
Subsystem of EMBL GEMs Lysobacter dokdonensis DS 58, a genome-scale metabolic model of Lysobacter dokdonensis DS 58. It holds 77 reactions and 45 genes.
The model file names no subsystems; reactions are grouped by the subsystem or pathway that their identifiers have in BiGG, VMH, KEGG or MetaCyc, so a group may be only a fragment of its pathway.

1. Adenylate kinase, EC 2.7.4.3
   AMP + ATP <-> 2 ADP  (cytosol)
   Genes: WP_036170750.1

2. Adentylate kinase (GTP), EC 2.7.4.4
   AMP + GTP <-> ADP + GDP  (cytosol)
   Genes: WP_036170750.1

3. Adenylate cyclase, EC 4.6.1.1
   ATP -> CAMP + Diphosphate  (cytosol)
   Genes: WP_052116375.1

4. 3',5'-cyclic-nucleotide phosphodiesterase, EC 3.1.4.53
   CAMP + H2O -> AMP + H+  (cytosol)
   Genes: WP_084073329.1

5. AMP nucleosidase, EC 3.2.2.4
   AMP + H2O -> Adenine + Alpha-D-Ribose 5-phosphate  (cytosol)
   Genes: WP_036170378.1

6. Adenine phosphoribosyltransferase, EC 2.4.2.8
   Adenine + 5-Phospho-alpha-D-ribose 1-diphosphate -> AMP + Diphosphate  (cytosol)

7. Ap4A synthetase, EC 2.7.7
   2 ATP + H+ -> P1,P4-Bis(5'-adenosyl) tetraphosphate + Diphosphate  (cytosol)
   Genes: WP_036168959.1

8. Ap4A hydrolase, EC 3.6.1.41
   P1,P4-Bis(5'-adenosyl) tetraphosphate + H2O -> 2 ADP + 2 H+  (cytosol)
   Genes: WP_052116309.1

9. ATP amine hydrolysis (spontaneous), EC 3.5.4.18
   ATP + H+ + H2O -> ITP + Ammonium  (cytosol)
   Genes: none (spontaneous)

10. Adentylate kinase (ITP)
   AMP + ITP <-> ADP + IDP  (cytosol)
   Genes: WP_036170750.1

11. Nucleoside-triphosphatase (ITP), EC 3.6.1.5
   H2O + ITP -> H+ + IDP + Phosphate  (cytosol)
   Genes: WP_036170856.1

12. Nucleoside triphosphate pyrophosphorylase (itp), EC 3.6.1.8
   H2O + ITP -> H+ + IMP + Diphosphate  (cytosol)
   Genes: WP_036166164.1

13. 5'-nucleotidase (IMP), EC 3.1.3.5
   H2O + IMP -> Inosine + Phosphate  (cytosol)
   Genes: WP_036167290.1

14. Inosine hydrolase, EC 3.2.2.8
   H2O + Inosine -> Hypoxanthine + D-Ribose  (cytosol)
   Genes: WP_036165935.1

15. Hypoxanthine phosphoribosyltransferase (Hypoxanthine), EC 2.4.2.8
   Hypoxanthine + 5-Phospho-alpha-D-ribose 1-diphosphate -> IMP + Diphosphate  (cytosol)
   Genes: WP_036169009.1

16. Purine-nucleoside phosphorylase (Deoxyinosine), EC 2.4.2.4
   Deoxyinosine + Phosphate <-> 2-Deoxy-D-ribose 1-phosphate + Hypoxanthine  (cytosol)

17. Deoxyuridine phosphorylase, EC 2.4.2.4
   Deoxyuridine + Phosphate <-> 2-Deoxy-D-ribose 1-phosphate + Uracil  (cytosol)

18. Uracil phosphoribosyltransferase, EC 2.4.2.9
   5-Phospho-alpha-D-ribose 1-diphosphate + Uracil -> Diphosphate + UMP  (cytosol)

19. 5'-nucleotidase (UMP), EC 3.1.3.5
   H2O + UMP -> Phosphate + Uridine  (cytosol)
   Genes: WP_036167290.1 or WP_036171332.1

20. UMP kinase, EC 2.7.4.4
   ATP + UMP <-> ADP + UDP  (cytosol)
   Genes: WP_036165285.1 or WP_036168850.1

21. Cytosine deaminase, EC 3.5.4.1
   Cytosine + H+ + H2O -> Ammonium + Uracil  (cytosol)
   Genes: WP_052116298.1

22. Cytidylate kinase (CMP), EC 2.7.4.25
   ATP + CMP <-> ADP + CDP  (cytosol)
   Genes: WP_036168850.1

23. Nucleoside-diphosphate kinase (ATP:CDP), EC 2.7.4.6
   ATP + CDP <-> ADP + CTP  (cytosol)
   Genes: WP_036168868.1

24. Nucleoside-triphosphatase (CTP), EC 3.6.1.5
   CTP + H2O -> CDP + H+ + Phosphate  (cytosol)
   Genes: WP_036170856.1

25. Ribonucleoside-diphosphate reductase (CDP), EC 1.17.4.1
   CDP + Reduced thioredoxin -> DCDP + H2O + Oxidized thioredoxin  (cytosol)
   Genes: WP_036165384.1 or WP_036171321.1 or (WP_036166054.1 and WP_084073336.1) or (WP_036166054.1 and WP_052116470.1 and WP_084073336.1)

26. Cytidylate kinase (dCMP), EC 2.7.4.25
   ATP + DCMP <-> ADP + DCDP  (cytosol)
   Genes: WP_036168850.1

27. Nucleoside-diphosphate kinase (ATP:dCDP), EC 2.7.4.6
   ATP + DCDP <-> ADP + DCTP  (cytosol)
   Genes: WP_036168868.1

28. DCTP deaminase, EC 3.5.4.13
   DCTP + H+ + H2O -> DUTP + Ammonium  (cytosol)
   Genes: WP_036166972.1

29. DUTP diphosphatase, EC 3.6.1.23
   DUTP + H2O -> DUMP + H+ + Diphosphate  (cytosol)
   Genes: WP_036166014.1

30. 5'-nucleotidase (dUMP), EC 3.1.3.89
   DUMP + H2O -> Deoxyuridine + Phosphate  (cytosol)
   Genes: WP_036167290.1 or WP_036169000.1 or WP_036171332.1

31. Deoxyuridine kinase (ATP:Deoxyuridine), EC 2.7.1.21
   ATP + Deoxyuridine -> ADP + DUMP + H+  (cytosol)
   Genes: WP_036168673.1

32. Thymidylate synthase, EC 2.1.1.45
   DUMP + 5,10-Methylenetetrahydrofolate -> 7,8-Dihydrofolate + DTMP  (cytosol)
   Genes: WP_036169168.1 or WP_052116206.1

33. DTMP kinase, EC 2.7.4.9
   ATP + DTMP <-> ADP + DTDP  (cytosol)
   Genes: WP_036169044.1

34. Nucleoside-diphosphate kinase (ATP:dTDP), EC 2.7.4.6
   ATP + DTDP <-> ADP + DTTP  (cytosol)
   Genes: WP_036168868.1

35. Nucleoside triphosphate pyrophosphorylase (dttp), EC 3.6.1.19
   DTTP + H2O -> DTMP + H+ + Diphosphate  (cytosol)
   Genes: WP_036169613.1

36. 5'-nucleotidase (dTMP), EC 3.1.3.89
   DTMP + H2O -> Phosphate + Thymidine  (cytosol)
   Genes: WP_036167290.1 or WP_036169000.1 or WP_036171332.1

37. Thymidine kinase (ATP:thymidine), EC 2.7.1.21
   ATP + Thymidine -> ADP + DTMP + H+  (cytosol)
   Genes: WP_036168673.1

38. Uridylate kinase (dUMP), EC 2.7.4.9
   ATP + DUMP <-> ADP + DUDP  (cytosol)
   Genes: WP_036165285.1

39. Nucleoside-diphosphate kinase (ATP:dUDP), EC 2.7.4.6
   ATP + DUDP <-> ADP + DUTP  (cytosol)
   Genes: WP_036168868.1

40. Nucleoside triphosphate pyrophosphorylase (dctp), EC 3.6.1.65
   DCTP + H2O -> DCMP + H+ + Diphosphate  (cytosol)
   Genes: WP_036169398.1 or WP_036169613.1

41. 5'-nucleotidase (dCMP), EC 3.1.3.89
   DCMP + H2O -> Deoxycytidine + Phosphate  (cytosol)
   Genes: WP_036167290.1 or WP_036169000.1

42. Nucleoside triphosphate pyrophosphorylase (ctp), EC 3.6.1.8
   CTP + H2O -> CMP + H+ + Diphosphate  (cytosol)
   Genes: WP_036169398.1 or WP_036169613.1

43. Diguanylate cyclase
   2 GTP -> 2 Diphosphate + Cyclic diguanosine monophosphate  (cytosol)
   Genes: WP_036169413.1 or WP_036169798.1 or WP_052116215.1 or WP_052116221.1 or WP_052116336.1 or WP_052116345.1 or WP_052116393.1 or WP_052116474.1 or WP_084073305.1 or WP_084073311.1 or WP_084073632.1

44. GTP amine hydrolysis (spontaneous)
   GTP + H+ + H2O -> Ammonium + XTP  (cytosol)
   Genes: none (spontaneous)

45. Nucleoside triphosphate pyrophosphorylase (xtp), EC 3.6.1.66
   H2O + XTP -> H+ + Diphosphate + Xanthosine 5'-phosphate  (cytosol)
   Genes: WP_036166164.1

46. 5'-nucleotidase (XMP), EC 3.1.3.5
   H2O + Xanthosine 5'-phosphate -> Phosphate + Xanthosine  (cytosol)
   Genes: WP_036167290.1

47. Xanthosine hydrolase, EC 3.2.2.1
   H2O + Xanthosine -> D-Ribose + Xanthine  (cytosol)
   Genes: WP_036165935.1

48. Linear diguanylate phosphodiesterase
   H2O + 5-Phosphoguanylyl(3->5)guanosine -> 2 GMP + H+  (cytosol)

49. Guanylate kinase (GMP:ATP), EC 2.7.4.8
   ATP + GMP <-> ADP + GDP  (cytosol)
   Genes: WP_036166162.1

50. 5'-nucleotidase (GMP), EC 3.1.3.5
   GMP + H2O -> Guanosine + Phosphate  (cytosol)
   Genes: WP_036167290.1

51. Purine-nucleoside phosphorylase (Guanosine), EC 2.4.2.15
   Guanosine + Phosphate <-> Guanine + Alpha-D-Ribose 1-phosphate  (cytosol)

52. Guanine phosphoribosyltransferase, EC 2.4.2.8
   Guanine + 5-Phospho-alpha-D-ribose 1-diphosphate -> GMP + Diphosphate  (cytosol)
   Genes: WP_036169009.1

53. Nucleoside-diphosphate kinase (ATP:GDP), EC 2.7.4.6
   ATP + GDP <-> ADP + GTP  (cytosol)
   Genes: WP_036168868.1

54. Nucleoside-diphosphate kinase (ATP:UDP), EC 2.7.4.6
   ATP + UDP <-> ADP + UTP  (cytosol)
   Genes: WP_036168868.1

55. Nucleoside triphosphate pyrophosphorylase (utp), EC 3.6.1.8
   H2O + UTP -> H+ + Diphosphate + UMP  (cytosol)
   Genes: WP_036169613.1

56. Ribonucleoside-triphosphate reductase (UTP) (flavodoxin)
   UTP + Flavodoxin (reduced) - obsolete -> DUTP + H2O + Flavodoxin (oxidized) - obsolete  (cytosol)

57. Nicotinate-nucleotide adenylyltransferase, EC 2.7.7.18
   ATP + H+ + Nicotinate D-ribonucleotide <-> Deamino-NAD+ + Diphosphate  (cytosol)
   Genes: WP_036165369.1

58. 5'-nucleotidase (CMP), EC 3.1.3.91
   CMP + H2O -> Cytidine + Phosphate  (cytosol)
   Genes: WP_036167290.1

59. 5'-nucleotidase (AMP), EC 3.1.3.5
   AMP + H2O -> Adenosine + Phosphate  (cytosol)
   Genes: WP_036167290.1

60. Adenosine kinase, EC 2.7.1.74
   Adenosine + ATP -> ADP + AMP + H+  (cytosol)
   Genes: WP_036170750.1 or WP_036171410.1

61. Nucleoside-triphosphatase (GTP), EC 3.6.5.6
   GTP + H2O -> GDP + H+ + Phosphate  (cytosol)
   Genes: WP_036170856.1

62. Nucleoside triphosphate pyrophosphorylase (gtp), EC 3.6.1.8
   GTP + H2O -> GMP + H+ + Diphosphate  (cytosol)
   Genes: WP_036169613.1

63. Nucleoside triphosphate pyrophosphorylase (atp), EC 3.6.1.8
   ATP + H2O -> AMP + H+ + Diphosphate  (cytosol)
   Genes: WP_036169613.1

64. Ribonucleoside-diphosphate reductase (ADP), EC 1.17.4.1
   ADP + Reduced thioredoxin -> DADP + H2O + Oxidized thioredoxin  (cytosol)
   Genes: WP_036165384.1 or WP_036171321.1 or (WP_036166054.1 and WP_084073336.1) or (WP_036166054.1 and WP_052116470.1 and WP_084073336.1)

65. Deoxyadenylate kinase, EC 2.7.4.3
   ATP + DAMP <-> ADP + DADP  (cytosol)
   Genes: WP_036170750.1 or WP_036170833.1

66. Nucleoside-diphosphate kinase (ATP:dADP), EC 2.7.4.6
   ATP + DADP <-> ADP + DATP  (cytosol)
   Genes: WP_036168868.1

67. DATP amine hydrolysis (spontaneous)
   DATP + H+ + H2O -> DITP + Ammonium  (cytosol)
   Genes: none (spontaneous)

68. Nucleoside triphosphate pyrophosphorylase (ditp), EC 3.6.1.66
   DITP + H2O -> DIMP + H+ + Diphosphate  (cytosol)
   Genes: WP_036166164.1

69. 5'-nucleotidase (dIMP)
   DIMP + H2O -> Deoxyinosine + Phosphate  (cytosol)
   Genes: WP_036167290.1 or WP_036169000.1

70. Nucleoside triphosphate pyrophosphorylase (datp), EC 3.6.1.19
   DATP + H2O -> DAMP + H+ + Diphosphate  (cytosol)
   Genes: WP_036169613.1

71. 5'-nucleotidase (dAMP), EC 3.1.3.89
   DAMP + H2O -> Deoxyadenosine + Phosphate  (cytosol)
   Genes: WP_036167290.1 or WP_036169000.1

72. Ribonucleoside-diphosphate reductase (GDP), EC 1.17.4.1
   GDP + Reduced thioredoxin -> DGDP + H2O + Oxidized thioredoxin  (cytosol)
   Genes: WP_036165384.1 or WP_036171321.1 or (WP_036166054.1 and WP_084073336.1) or (WP_036166054.1 and WP_052116470.1 and WP_084073336.1)

73. Deoxyguanylate kinase (dGMP:ATP), EC 2.7.4.8
   ATP + DGMP <-> ADP + DGDP  (cytosol)
   Genes: WP_036166162.1

74. Nucleoside-diphosphate kinase (ATP:dGDP), EC 2.7.4.6
   ATP + DGDP <-> ADP + DGTP  (cytosol)
   Genes: WP_036168868.1

75. Nucleoside triphosphate pyrophosphorylase (dgtp), EC 3.6.1.19
   DGTP + H2O -> DGMP + H+ + Diphosphate  (cytosol)
   Genes: WP_036169613.1

76. 5'-nucleotidase (dGMP), EC 3.1.3.89
   DGMP + H2O -> Deoxyguanosine + Phosphate  (cytosol)
   Genes: WP_036167290.1 or WP_036169000.1

77. Ribonucleoside-diphosphate reductase (UDP), EC 1.17.4.1
   Reduced thioredoxin + UDP -> DUDP + H2O + Oxidized thioredoxin  (cytosol)
   Genes: WP_036165384.1 or WP_036171321.1 or (WP_036166054.1 and WP_084073336.1) or (WP_036166054.1 and WP_052116470.1 and WP_084073336.1)

Genes: WP_036170750.1, WP_052116375.1, WP_036171410.1, WP_036170378.1, WP_052116309.1, WP_036168959.1, WP_052116298.1, WP_036168850.1, WP_036170833.1, WP_036166972.1, WP_036166162.1, WP_036169413.1, WP_036169798.1, WP_052116215.1, WP_052116221.1, WP_052116336.1, WP_052116345.1, WP_052116393.1, WP_052116474.1, WP_084073305.1, WP_084073311.1, WP_084073632.1, WP_036169044.1, WP_036168673.1, WP_036166014.1, WP_036169009.1, WP_036165935.1, WP_036168868.1, WP_036165369.1, WP_036167290.1, WP_036169000.1, WP_036171332.1, WP_036170856.1, WP_036169613.1, WP_036166164.1, WP_036169398.1, WP_084073329.1, WP_036165384.1, WP_036171321.1, WP_036166054.1, WP_084073336.1, WP_052116470.1, WP_036169168.1, WP_052116206.1, WP_036165285.1